Organism: Oryza sativa ssp. indica
Source: MapMan bin assignment (PLAZA 5.0)

Genes assigned to this bin (1):
- OsR498G0611594100.01

MapMan bin: Protein biosynthesis > organelle machinery > plastidial ribosome > plastidial ribosome-associated proteins > ribosome biogenesis factor (RBF1)
Identifier: 17.7.2.3.6
Parent bin: Protein biosynthesis > organelle machinery > plastidial ribosome > plastidial ribosome-associated proteins
